Organism: Rhizobium etli CFN 42. Proteins placed by automatic annotation (unreviewed entries).

Sub-pathway: sirohydrochlorin from precorrin-2
Step 1 of 1: precorrin-2 dehydrogenase (EC 1.3.1.76). Genes: cysG (RHE_CH01958, Q2K8U2)
  precorrin-2 + NAD(+) = sirohydrochlorin + NADH + 2 H(+) [RHEA:15613]

Not placed at a step:
Other members. Genes: cobA (RHE_CH02484, Q2K7C5)

Pathway: siroheme biosynthesis (porphyrin-containing compound metabolism) in Rhizobium etli CFN 42.
